Lipid metabolism > glycerolipid metabolism > triacylglycerol biosynthesis > acyl-CoA:diacylglycerol acyltransferase activities
Chenopodium quinoa, MapMan bin assignment (MapMan store resource 546)

Identifier: 5.2.3.1
Parent bin: Lipid metabolism > glycerolipid metabolism > triacylglycerol biosynthesis
Child terms with annotated genes: Lipid metabolism > glycerolipid metabolism > triacylglycerol biosynthesis > acyl-CoA:diacylglycerol acyltransferase activities > acyl-CoA:diacylglycerol acyltransferase (DGAT1) (2); Lipid metabolism > glycerolipid metabolism > triacylglycerol biosynthesis > acyl-CoA:diacylglycerol acyltransferase activities > acyl-CoA:diacylglycerol acyltransferase (DGAT2) (3); Lipid metabolism > glycerolipid metabolism > triacylglycerol biosynthesis > acyl-CoA:diacylglycerol acyltransferase activities > cytosolic acyl-CoA:diacylglycerol acyltransferase (DGAT3) (2)

Lipid metabolism > glycerolipid metabolism > triacylglycerol biosynthesis > acyl-CoA:diacylglycerol acyltransferase activities > acyl-CoA:diacylglycerol acyltransferase (DGAT1) (2):
- aur62029034-ra
- aur62033935-ra

Lipid metabolism > glycerolipid metabolism > triacylglycerol biosynthesis > acyl-CoA:diacylglycerol acyltransferase activities > acyl-CoA:diacylglycerol acyltransferase (DGAT2) (3):
aur62003329-ra, aur62029520-ra, aur62034092-ra

Lipid metabolism > glycerolipid metabolism > triacylglycerol biosynthesis > acyl-CoA:diacylglycerol acyltransferase activities > cytosolic acyl-CoA:diacylglycerol acyltransferase (DGAT3) (2):
- aur62023652-ra
- aur62002540-ra
